Nucleotide-sugar metabolism in Enterococcus dispar ATCC 51266

Class: Carbohydrate metabolism. Proteins placed by automatic annotation (unreviewed entries).

Member: UTP--glucose-1-phosphate uridylyltransferase (EC 2.7.7.9). Genes: OMK_01285 (S1NDT6)
  alpha-D-glucose 1-phosphate + UTP + H(+) = UDP-alpha-D-glucose + diphosphate [RHEA:19889]
